Organism: Mus musculus (translated from human by orthology)

Regulation collected from pathway and interaction resources:
Notch1 (Neurogenic locus notch homolog protein 1) activates [this gene product] [BioGRID, Cui2007, HINT, HPRD, NetPath, SPIKE, Wang; PMID 20208568, 11226752, 17573339, 11564735]
Itch (E3 ubiquitin-protein ligase Itchy) inhibits [this gene product] [HINT, HPRD, SIGNOR, SPIKE; PMID 17028573, 18628966]
Notch2 (Neurogenic locus notch homolog protein 2) activates [this gene product] [HPRD, Wang; PMID 9244302]
Signalling regulators without a cited paper, each activates [this gene product]: Adam10, Nek4, Notch3, Notch4 [Wang]
Hes1 (Transcription factor HES-1) represses transcription of [this gene product] [ExTRI, Pavlidis2021, SIGNOR; PMID 16990763, 20161710, 20208568]
Notch1 (Neurogenic locus notch homolog protein 1) induces transcription of [this gene product] [TFactS; PMID 10933396, 15356142, 9881968]
Rbpj (Recombining binding protein suppressor of hairless) induces transcription of [this gene product] [ReMap, TFactS, DoRothEA confidence D; PMID 10933396, 15356142, 9881968]
Ikzf1 induces transcription of [this gene product] [ExTRI, GEREDB, NTNU.Curated; PMID 18941217]
Binding partners, no direction known: Crk [DOMINO, SPIKE; PMID 17474147]; [this gene product] [HINT, HPRD, NetPath; PMID 12670957, 29440432, 32948590, 11564735]; Smad4 [Cui2007, Wang]; Traf2 [Cui2007, Wang]

Target: Dtx1
Identifier: Q61010
Protein name: E3 ubiquitin-protein ligase DTX1